Inorganic Ion Transport and Metabolism in Nocardia carnea NBRC 14403
Subsystem of EMBL GEMs Nocardia carnea NBRC 14403, a genome-scale metabolic model of Nocardia carnea NBRC 14403. It holds 28 reactions and 15 genes.
The model file names no subsystems; reactions are grouped by the subsystem or pathway that their identifiers have in BiGG, VMH, KEGG or MetaCyc, so a group may be only a fragment of its pathway.

1. Chloride transport out via proton antiport (2:1) (periplasm) (CLt3_2pp)
   H+ [cytosol] + 2 Chloride [periplasm] => 2 Chloride [cytosol] + H+ [periplasm]
   Genes: ON22_RS07415

2. Glycosyl transferase (ENTERGLCT1)
   Enterochelin + UDPglucose => H+ + UDP + Enterobactin monoglycosylated  (cytosol)
   Genes: ON22_RS08110

3. Glycosyl transferase (ENTERGLCT2)
   UDPglucose + Enterobactin monoglycosylated => H+ + UDP + Salmochelin-S4  (cytosol)
   Genes: ON22_RS08110

4. FMNH2-dependent monooxygenase (FDMO), EC 1.14.14.5
   Reduced FMN + Isethionic acid + O2 => FMN + Glycolaldehyde + H+ + H2O + Sulfite  (cytosol)
   Genes: ON22_RS06000

5. FMNH2-dependent monooxygenase (methanesulfonate) (FDMO2), EC 1.14.14.5
   Reduced FMN + Methanesulfonate + O2 => Formaldehyde + FMN + H+ + H2O + Sulfite  (cytosol)
   Genes: ON22_RS06000

6. FMNH2-dependent monooxygenase (ethanesulfonate) (FDMO3)
   Ethanesulfonate + Reduced FMN + O2 => Acetaldehyde + FMN + H+ + H2O + Sulfite  (cytosol)
   Genes: ON22_RS06000

7. FMNH2-dependent monooxygenase (butanesulfonate) (FDMO4), EC 1.14.14.5
   Butanesulfonate + Reduced FMN + O2 => Butanal + FMN + H+ + H2O + Sulfite  (cytosol)
   Genes: ON22_RS06000

8. FMNH2-dependent monooxygenase (sulfoacetate) (FDMO6)
   Reduced FMN + O2 + Sulfoacetate => FMN + Glyoxylate + H+ + H2O + Sulfite  (cytosol)
   Genes: ON22_RS06000

9. Enterochelin transport (secretion periplasm) (FEENTERtex)
   Enterochelin [periplasm] + H+ [periplasm] => H+ [cytosol] + Enterochelin [extracellular space]
   Genes: pstS

10. Ferroxidase (FEROpp), EC 1.16.3.1
   4 Fe2+ + 4 H+ + O2 => 4 Fe3+ + 2 H2O  (periplasm)
   Genes: ON22_RS13215

11. Magnesium (Mg+2) ABC transporter (ubtake, periplasm) (MG2uabcpp), EC 3.6.3.2
   ATP [cytosol] + H2O [cytosol] + Magnesium [periplasm] => ADP [cytosol] + H+ [cytosol] + Magnesium [cytosol] + Phosphate [cytosol]
   Genes: mgtE or ON22_RS22965

12. Manganese (Mn+2) transport out via proton antiport (periplasm) (MN2t3pp)
   Mn2+ [cytosol] + H+ [periplasm] => H+ [cytosol] + Mn2+ [periplasm]
   Genes: ON22_RS20440 or WP_033244156.1

13. Sodium proton antiporter (H:NA is 2) (periplasm) (NAt3_2pp)
   Sodium [cytosol] + 2 H+ [periplasm] => 2 H+ [cytosol] + Sodium [periplasm]
   Genes: WP_081595242.1

14. Sodium transport out via proton antiport (cytoplasm to periplasm) (NAt3pp)
   Sodium [cytosol] + H+ [periplasm] => H+ [cytosol] + Sodium [periplasm]
   Genes: WP_081595503.1

15. Ammonia reversible transport (periplasm) (NH4tpp)
   Ammonium [periplasm] <=> Ammonium [cytosol]
   Genes: none (spontaneous)

16. O2 transport via diffusion (periplasm) (O2tpp)
   O2 [periplasm] <=> O2 [cytosol]
   Genes: none (spontaneous)

17. Salmochelin S4 transport secretion periplasm (SALCHS4tex)
   H+ [periplasm] + Salmochelin-S4 [periplasm] => H+ [cytosol] + Salmochelin-S4 [extracellular space]

18. Cadmium (Cd+2) transport out via proton antiport (periplasm) (CD2t3pp)
   Cadmium [cytosol] + H+ [periplasm] => H+ [cytosol] + Cadmium [periplasm]
   Genes: ON22_RS20440 or WP_033244156.1

19. Cadmium (+2) transport in via permease (no H+) (CD2tpp)
   Cadmium [periplasm] => Cadmium [cytosol]

20. Cobalt (Co+2) ABC transporter (periplasm) (COBALT2abcpp)
   ATP [cytosol] + Co2+ [cytosol] + H2O [cytosol] => ADP [cytosol] + H+ [cytosol] + Phosphate [cytosol] + Co2+ [periplasm]
   Genes: WP_051158231.1

21. Cobalt transport in via permease (no H+) (COBALT2tpp)
   Co2+ [periplasm] => Co2+ [cytosol]

22. Cobalt (Co+2) transport out via proton antiport (periplasm) (COBALT2t3pp)
   Co2+ [cytosol] + H+ [periplasm] => H+ [cytosol] + Co2+ [periplasm]
   Genes: ON22_RS20440 or WP_033244156.1

23. Potassium transport in via proton symport (periplasm) (Kt2pp)
   H+ [periplasm] + Potassium [periplasm] => H+ [cytosol] + Potassium [cytosol]
   Genes: ON22_RS16655 or ON22_RS19980

24. Potassium transport out via proton antiport (periplasm) (Kt3pp)
   Potassium [cytosol] + H+ [periplasm] => H+ [cytosol] + Potassium [periplasm]
   Genes: ON22_RS33460

25. Nickle (Ni+2) transport out via proton antiport (periplasm) (NI2t3pp)
   Nickel [cytosol] + H+ [periplasm] => H+ [cytosol] + Nickel [periplasm]
   Genes: ON22_RS20440 or WP_033244156.1

26. Nickel (+2) transport in via permease (no H+) (NI2tpp)
   Nickel [periplasm] => Nickel [cytosol]

27. Zinc (Zn+2) transport out via proton antiport (periplasm) (ZN2t3pp)
   Zinc [cytosol] + H+ [periplasm] => H+ [cytosol] + Zinc [periplasm]
   Genes: ON22_RS20440 or WP_033244156.1

28. Zinc transport in via permease (no H+) (ZN2tpp)
   Zinc [periplasm] => Zinc [cytosol]